Organism: Flavobacterium alvei. Proteins placed by automatic annotation (unreviewed entries).

Other members. Genes: C3L50_14460 (A0A2S5A3W3)

Pathway: L-methionine biosynthesis via salvage pathway (amino-acid biosynthesis) in Flavobacterium alvei.
